Carbohydrate-active enzymes of one genome, by CAZy family (locus or protein name [GenBank protein]).
GlycosylTransferases (GT) in 2 proteins; Polysaccharide Lyases (PL) in 1 proteins; Carbohydrate-Binding Modules (CBM) in 2 proteins

GT1 (1): UDP-Glc: ecdysteroid glucosyltransferase [BAC67373.1]
GT8 (1): P13-like protein [BAC67338.1]
PL23 (1): AhnVgp050 [NP_818697.1]
CBM14 (2): ORF [BAC67272.1]; VP91 [BAC67317.1]

Together, these records describe Adoxophyes honmai nucleopolyhedrovirus ADN001.